# Virion - Rotavirus - Anolis sagrei ordinatus (Brown anole)
KEGG pathway asao03271
Organism: Anolis sagrei ordinatus (Brown anole) (Eukaryotes > Animals > Reptiles > Squamata)
Genes are placed on KEGG's reference pathway by orthology. The organism may not use every step.
Class: Genetic Information Processing > Information processing in viruses

[Genes]
- ITGB1 (132778950): integrin beta-1 [K05719]
- ITGA2 (132766978): integrin alpha-2 [K06481]
